Organism: Yersinia thracica. Proteins placed by automatic annotation (unreviewed entries).

Member: chitin disaccharide deacetylase (EC 3.5.1.105). Genes: chbG (ERS008472_03585, A0A0T9QQ83)
  N,N'-diacetylchitobiose + H2O = N-acetyl-beta-D-glucosaminyl-(1->4)-D-glucosamine + acetate [RHEA:27469]
  diacetylchitobiose-6'-phosphate + H2O = N'-monoacetylchitobiose-6'-phosphate + acetate [RHEA:35083]

Pathway: chitin degradation (glycan degradation) in Yersinia thracica.
